L-threonine degradation via oxydo-reductase pathway in [Pantoea] beijingensis

Class: Amino-acid degradation. Proteins placed by automatic annotation (unreviewed entries).

Sub-pathway: glycine from L-threonine
Step 1 of 2: L-threonine 3-dehydrogenase (EC 1.1.1.103). Genes: tdh (ED28_04015, A0A443IGN5)
  L-threonine + NAD(+) = (2S)-2-amino-3-oxobutanoate + NADH + H(+) [RHEA:13161]
Step 2 of 2: glycine C-acetyltransferase (EC 2.3.1.29). Genes: kbl (ED28_04010, A0A443IGN3)
  glycine + acetyl-CoA = (2S)-2-amino-3-oxobutanoate + CoA [RHEA:20736]
